Organism: Anseranas semipalmata. Proteins placed by automatic annotation (unreviewed entries).

Sub-pathway: glutaryl-CoA from L-lysine
Step 1 of 6: saccharopine dehydrogenase (NAD(+), L-glutamate-forming) (EC 1.5.1.9); saccharopine dehydrogenase (NADP(+), L-lysine-forming) (EC 1.5.1.8). Genes: Aass (ANSSEM_R09928, A0A7K9V256)
  L-saccharopine + NAD(+) + H2O = (S)-2-amino-6-oxohexanoate + L-glutamate + NADH + H(+) [RHEA:24520]
  L-saccharopine + NADP(+) + H2O = L-lysine + 2-oxoglutarate + NADPH + H(+) [RHEA:19373]

Not placed at a step:
Other members. Genes: Dlst (ANSSEM_R06564, A0A7K9UK00)

Pathway: L-lysine degradation via saccharopine pathway (amino-acid degradation) in Anseranas semipalmata.
